A KEGG organism pathway
Organism: Misgurnus anguillicaudatus (oriental weatherfish) (Eukaryotes > Animals > Fishes > Cypriniformes)
The steps and any description are KEGG's general ones. This genome's genes are matched to them by orthology.

Interactions and regulation (reference wiring, genes placed by orthology):
  Key: -> activation, -| inhibition, => induced expression, =| repressed expression, --- binding, -+- dissociation, ..> indirect effect, -/- lost interaction, ... state change.
  fjx1 -| dchs1a/dchs2/dchs1b
  dchs1a/dchs2/dchs1b --- fat4/129438227 [FAT4]
  csnk1e -> fat4/129438227 [FAT4] (phosphorylation)
  lix1l -> fat4/129438227 [FAT4]
  llgl2/llgl1 -| prkci
  prkci -> rassf2a/rassf4a/rassf2b (indirect effect)
  rassf2a/rassf4a/rassf2b -| stk3
  stk3 -> lats2/lats1; mob1bb/mob1ba/mob1a (phosphorylation)
  lats2/lats1 -| yap1 (phosphorylation)
  actb2/actb1 -| lats2/lats1 (indirect effect)
  rerea/rereb --- fat4/129438227 [FAT4]
  fjx1 -> fat4/129438227 [FAT4]
  tp63 -> stk3
  mapk8a group (mapk8a, mapk8b, mapk9, mapk10) -| lats2/lats1 (indirect effect)
  nf2b/nf2a --- wwc1
  nf2b/nf2a -> sav1
  wwc1 -> sav1
  the complex of yap1 + tead3a group (tead3a, tead1a, tead3b, tead1b, 129434115 [TEAD]) => ccne1/ccne2; myca/mycb; wwc1; fjx1; crb2b group (crb2b, crb2a, crb1, 129442730 [CRB]); wnt1
  crb2b group --- crb2b group
  wtip/ajuba/limd1a -| sav1; lats2/lats1
  llgl2/llgl1 -| yap1 (indirect effect)
  the complex of tshz3a group (tshz3a, tshz2, tshz3b, tshz1, 129418669 [TSHZ]) + yap1 => myca/mycb

Genes:
  wnt1 (129431419): wingless-type MMTV integration site family, member 1 [K03209]
  ppp2r1bb (129437972): serine/threonine-protein phosphatase 2A 65 kDa regulatory subunit A beta isoform [K03456]
  ppp2r1ba (129440863): protein phosphatase 2, regulatory subunit A, beta a [K03456]
  pard3aa (129426443): partitioning defective 3 homolog isoform X1 [K04237]
  pard3ab (129442954): par-3 family cell polarity regulator alpha, b isoform X1 [K04237]
  ppp2r2aa (129414041): serine/threonine-protein phosphatase 2A 55 kDa regulatory subunit B alpha isoform [K04354]
  ppp2r2d (129420810): serine/threonine-protein phosphatase 2A 55 kDa regulatory subunit B delta isoform [K04354]
  ppp2r2ba (129421741): serine/threonine-protein phosphatase 2A 55 kDa regulatory subunit B beta isoform isoform X1 [K04354]
  ppp2r2cb (129421906): serine/threonine-protein phosphatase 2A 55 kDa regulatory subunit B beta isoform [K04354]
  ppp2r2bb (129424499): protein phosphatase 2, regulatory subunit B, beta b isoform X1 [K04354]
  ppp2r2ca (129444832): protein phosphatase 2, regulatory subunit B, gamma a [K04354]
  ppp2r2ab (129447149): serine/threonine-protein phosphatase 2A 55 kDa regulatory subunit B alpha isoform [K04354]
  129455159: serine/threonine-protein phosphatase 2A 55 kDa regulatory subunit B delta isoform [K04354]
  myca (129425893): transcriptional regulator Myc-A [K04377]
  mycb (129442068): transcriptional regulator Myc-B [K04377]
  ppp2caa (129422159): protein phosphatase 2 catalytic subunit alpha a [K04382; EC 3.1.3.16]
  ppp2cab (129423737): serine/threonine-protein phosphatase 2A catalytic subunit alpha isoform [K04382; EC 3.1.3.16]
  ppp2cb (129445835): serine/threonine-protein phosphatase 2A catalytic subunit beta isoform [K04382; EC 3.1.3.16]
  stk3 (129454686): serine/threonine-protein kinase 3 [K04412]
  mapk8a (129415382): mitogen-activated protein kinase 8 isoform X1 [K04440; EC 2.7.11.24]
  mapk8b (129420763): mitogen-activated protein kinase 8 isoform X1 [K04440; EC 2.7.11.24]
  mapk9 (129423474): mitogen-activated protein kinase 9 isoform X1 [K04440; EC 2.7.11.24]
  mapk10 (129423715): mitogen-activated protein kinase 10 isoform X1 [K04440; EC 2.7.11.24]
  smad1 (129444445): mothers against decapentaplegic homolog 1 [K04676]
  rerea (129431326): arginine-glutamic acid dipeptide repeats protein isoform X1 [K05628]
  rereb (129450523): arginine-glutamic acid dipeptide repeats protein isoform X1 [K05628]
  actb2 (129432671): actin, cytoplasmic 2 isoform X1 [K05692]
  actb1 (129444963): actin, cytoplasmic 1 [K05692]
  prkci (129441888): protein kinase C iota type [K06069; EC 2.7.11.13]
  pals1a (129417501): MAGUK p55 subfamily member 5 [K06091]
  141362524: MAGUK p55 subfamily member 5 [K06091]
  pard6a (129418894): partitioning defective 6 homolog alpha isoform X1 [K06093]
  pard6b (129430821): partitioning defective 6 homolog beta [K06093]
  pard6ga (129448022): par-6 family cell polarity regulator gamma a [K06093]
  pard6gb (129455393): par-6 family cell polarity regulator gamma b [K06093]
  llgl2 (129420836): lethal(2) giant larvae protein [K06094]
  llgl1 (129432829): lethal(2) giant larvae protein [K06094]
  129444633: multiple PDZ domain protein isoform X1 [K06095]
  ccne1 (129446835): G1/S-specific cyclin-E1 [K06626]
  ccne2 (129448493): G1/S-specific cyclin-E2 isoform X1 [K06626]
  ywhae1 (129438055): 14-3-3 protein epsilon [K06630]
  mob1bb (129423131): MOB kinase activator 1 [K06685]
  mob1ba (129440608): MOB kinase activator 1 [K06685]
  mob1a (129440793): MOB kinase activator 1 [K06685]
  lats2 (129451518): serine/threonine-protein kinase LATS2 isoform X1 [K08791; EC 2.7.11.1]
  lats1 (141350510): serine/threonine-protein kinase LATS1/2 [K08791; EC 2.7.11.1]
  csnk1e (129420302): casein kinase I [K08960; EC 2.7.11.1]
  129418669: teashirt homolog 3-like [K09236]
  tshz3a (129418670): teashirt homolog 3 [K09236]
  tshz2 (129430415): teashirt homolog 2 isoform X1 [K09236]
  tshz3b (129446903): teashirt homolog 3b isoform X1 [K09236]
  tshz1 (129454668): teashirt homolog 1 isoform X1 [K09236]
  tead3a (129430746): transcriptional enhancer factor TEF-5 isoform X1 [K09448]
  tead1a (129433919): transcriptional enhancer factor TEF-1a [K09448]
  129434115: transcriptional enhancer factor TEF-3-like isoform X1 [K09448]
  tead3b (129450098): TEA domain family member 3 b isoform X1 [K09448]
  tead1b (129450851): transcriptional enhancer factor TEF-1 isoform X1 [K09448]
  rassf2a (129414585): Ras association domain-containing protein 2/4 [K09851]
  rassf4a (129416065): Ras association domain-containing protein 2/4 [K09851]
  rassf2b (129447103): Ras association domain-containing protein 2/4 [K09851]
  tp63 (129451234): LOW QUALITY PROTEIN: tumor protein 63 [K10149]
  dlg1b (129442560): discs large homolog 1-like protein isoform X1 [K12076]
  dlg1a (129450208): disks large homolog 1 isoform X1 [K12076]
  scrib (129446238): protein scribble [K16175]
  ywhabb (129413550): 14-3-3 protein beta/theta/zeta [K16197]
  ywhaqb (129417488): 14-3-3 protein beta/theta/zeta [K16197]
  ywhaqa (129429322): 14-3-3 protein beta/theta/zeta [K16197]
  ywhabl (129447988): 14-3-3 protein beta/theta/zeta [K16197]
  ywhaba (129451083): 14-3-3 protein beta/theta/zeta [K16197]
  ywhaz (129455391): 14-3-3 protein beta/theta/zeta [K16197]
  dchs1a (129438251): protocadherin-16 [K16507]
  dchs2 (129444600): protocadherin-23 [K16507]
  dchs1b (129446938): protocadherin-16 [K16507]
  fat4 (129421888): protocadherin Fat 4 [K16669]
  129438227: protocadherin Fat 4 isoform X1 [K16669]
  lix1l (129456065): LIX1-like protein [K16673]
  fjx1 (129447496): four-jointed box protein 1 [K16674]
  zdhhc14 (129429314): palmitoyltransferase ZDHHC14/18 [K16675; EC 2.3.1.225]
  zdhhc18a (129448293): palmitoyltransferase ZDHHC14/18 [K16675; EC 2.3.1.225]
  zdhhc18b (129456020): palmitoyltransferase ZDHHC14/18 [K16675; EC 2.3.1.225]
  lpp (129450583): lipoma-prefererred partner [K16676]
  crb2b (129413869): protein crumbs [K16681]
  crb2a (129423932): protein crumbs [K16681]
  129442730: protein crumbs [K16681]
  crb1 (129453588): protein crumbs [K16681]
  wtip (129419776): Wilms tumor protein 1-interacting protein homolog [K16682]
  ajuba (129440280): LIM domain-containing protein ajuba [K16682]
  limd1a (129448117): LIM domain-containing protein 1 isoform X1 [K16682]
  nf2b (129423600): merlin [K16684]
  nf2a (129439672): merlin [K16684]
  wwc1 (129423497): protein KIBRA [K16685]
  sav1 (129416228): scaffold protein salvador [K16686]
  yap1 (129418868): transcriptional coactivator YAP1 [K16687]
  dlg5a (129415656): discs large protein 5 [K24050]
  dlg5b.1 (129421000): discs large protein 5 [K24050]

This pathway is Hippo signaling pathway - fly - Misgurnus anguillicaudatus (oriental weatherfish).
KEGG pathway manu04391
Class: Environmental Information Processing > Signal transduction

Hippo signaling is an evolutionarily conserved signaling pathway that controls organ size during development from flies to humans. The core of the drosophila pathway is a kinase cascade consisting of four proteins including Hippo, Salvador, Warts and Mats. Upon activation by stimuli such as high cell density in cell culture, the Hippo pathway kinase cascade phosphorylates and inhibits the transcriptional co-activator Yorkie, thereby promoting cell apoptosis and restricting organ size overgrowth. When the Hippo pathway is inactivated, Yorkie translocates into the nucleus to bind to transcriptional factors to promote cell growth and proliferation.
